Organism: Corynebacterium tuscaniense. Proteins placed by automatic annotation (unreviewed entries).

Sub-pathway: ppGpp from GTP
Step 1 of 2: GTP diphosphokinase (EC 2.7.6.5). Genes: CJ203_07440 (A0A2N6T4H1)
  GTP + ATP = guanosine 3'-diphosphate 5'-triphosphate + AMP [RHEA:22088]

Pathway: ppGpp biosynthesis (purine metabolism) in Corynebacterium tuscaniense.
